DNA replication in Micromonospora coriariae

Class: Genetic information processing. Proteins placed by automatic annotation (unreviewed entries).

Member: ribonucleoside-diphosphate reductase (EC 1.17.4.1). Genes: GA0070607_6305 (A0A1C4Y658), GA0070607_6304 (A0A1C4Y6D2)
  a 2'-deoxyribonucleoside 5'-diphosphate + [thioredoxin]-disulfide + H2O = a ribonucleoside 5'-diphosphate + [thioredoxin]-dithiol [RHEA:23252]
